Pathway: Aminoacyl-tRNA biosynthesis - Thermosediminibacter oceani
KEGG pathway toc00970
Organism: Thermosediminibacter oceani (Prokaryotes > Bacteria > Clostridia > Thermosediminibacter)
Projected from a reference pathway through KEGG orthologs, so not all of it need apply to this organism.
Class: Genetic Information Processing > Translation

## Reactions
L-Tyrosine => L-Tyrosyl-tRNA(Tyr). ATP + L-Tyrosine + tRNA(Tyr) <=> AMP + Diphosphate + L-Tyrosyl-tRNA(Tyr) (R02918, EC 6.1.1.1). Catalysed by tyrosyl-tRNA synthetase: Toce_1389.
L-Alanine => L-Alanyl-tRNA. ATP + L-Alanine + tRNA(Ala) <=> AMP + Diphosphate + L-Alanyl-tRNA (R03038, EC 6.1.1.7). Catalysed by alanyl-tRNA synthetase: Toce_1355.
L-Arginine => L-Arginyl-tRNA(Arg). ATP + L-Arginine + tRNA(Arg) <=> AMP + Diphosphate + L-Arginyl-tRNA(Arg) (R03646, EC 6.1.1.19). Catalysed by arginyl-tRNA synthetase: Toce_2184.
L-Asparaginyl-tRNA(Asn) => L-Aspartyl-tRNA(Asn). L-Asparaginyl-tRNA(Asn) + L-Glutamate + Orthophosphate + ADP <=> L-Aspartyl-tRNA(Asn) + L-Glutamine + ATP + H2O (R04212, EC 6.3.5.6). Catalysed by aspartyl-tRNA(Asn)/glutamyl-tRNA(Gln) amidotransferase subunit A: Toce_0656; aspartyl-tRNA(Asn)/glutamyl-tRNA(Gln) amidotransferase subunit B: Toce_0657; aspartyl-tRNA(Asn)/glutamyl-tRNA(Gln) amidotransferase subunit C: Toce_0655.
L-Cysteine => L-Cysteinyl-tRNA(Cys). ATP + L-Cysteine + tRNA(Cys) <=> AMP + Diphosphate + L-Cysteinyl-tRNA(Cys) (R03650, EC 6.1.1.16). Catalysed by cysteinyl-tRNA synthetase: Toce_2114.
L-Glutamate => L-Glutamyl-tRNA(Gln). ATP + L-Glutamate + tRNA(Gln) <=> AMP + Diphosphate + L-Glutamyl-tRNA(Gln) (R03651, EC 6.1.1.24). Catalysed by nondiscriminating glutamyl-tRNA synthetase: Toce_0389.
Glutaminyl-tRNA => L-Glutamyl-tRNA(Gln). Glutaminyl-tRNA + L-Glutamate + Orthophosphate + ADP <=> L-Glutamyl-tRNA(Gln) + L-Glutamine + ATP + H2O (R03905, EC 6.3.5.7). Catalysed by aspartyl-tRNA(Asn)/glutamyl-tRNA(Gln) amidotransferase subunit A: Toce_0656; aspartyl-tRNA(Asn)/glutamyl-tRNA(Gln) amidotransferase subunit B: Toce_0657; aspartyl-tRNA(Asn)/glutamyl-tRNA(Gln) amidotransferase subunit C: Toce_0655.
Glycine => Glycyl-tRNA(Gly). ATP + Glycine + tRNA(Gly) <=> AMP + Diphosphate + Glycyl-tRNA(Gly) (R03654, EC 6.1.1.14). Catalysed by glycyl-tRNA synthetase: Toce_0822.
L-Histidine => L-Histidyl-tRNA(His). ATP + L-Histidine + tRNA(His) <=> AMP + Diphosphate + L-Histidyl-tRNA(His) (R03655, EC 6.1.1.21). Catalysed by histidyl-tRNA synthetase: Toce_1359.
L-Isoleucine => L-Isoleucyl-tRNA(Ile). ATP + L-Isoleucine + tRNA(Ile) <=> AMP + Diphosphate + L-Isoleucyl-tRNA(Ile) (R03656, EC 6.1.1.5). Catalysed by isoleucyl-tRNA synthetase: Toce_1642.
L-Leucine => L-Leucyl-tRNA. ATP + L-Leucine + tRNA(Leu) <=> AMP + Diphosphate + L-Leucyl-tRNA (R03657, EC 6.1.1.4). Catalysed by leucyl-tRNA synthetase: Toce_0772.
L-Lysine => L-Lysyl-tRNA. ATP + L-Lysine + tRNA(Lys) <=> AMP + Diphosphate + L-Lysyl-tRNA (R03658, EC 6.1.1.6). Catalysed by lysyl-tRNA synthetase, class II: Toce_0164.
L-Methionine => L-Methionyl-tRNA. ATP + L-Methionine + tRNA(Met) <=> AMP + Diphosphate + L-Methionyl-tRNA (R03659, EC 6.1.1.10). Catalysed by methionyl-tRNA synthetase: Toce_0028.
L-Methionyl-tRNA + 10-Formyltetrahydrofolate <=> Tetrahydrofolate + N-Formylmethionyl-tRNA (R03940, EC 2.1.2.9). Catalysed by methionyl-tRNA formyltransferase: Toce_1027.
L-Phenylalanine => L-Phenylalanyl-tRNA(Phe). ATP + L-Phenylalanine + tRNA(Phe) <=> AMP + Diphosphate + L-Phenylalanyl-tRNA(Phe) (R03660, EC 6.1.1.20). Catalysed by phenylalanyl-tRNA synthetase alpha chain: Toce_1397; phenylalanyl-tRNA synthetase beta chain: Toce_1396.
L-Proline => L-Prolyl-tRNA(Pro). ATP + L-Proline + tRNA(Pro) <=> AMP + Diphosphate + L-Prolyl-tRNA(Pro) (R03661, EC 6.1.1.15). Catalysed by prolyl-tRNA synthetase: Toce_1245, Toce_1246.
L-Serine => L-Seryl-tRNA(Ser). ATP + L-Serine + tRNA(Ser) <=> AMP + Diphosphate + L-Seryl-tRNA(Ser) (R03662, EC 6.1.1.11). Catalysed by seryl-tRNA synthetase: Toce_0176.
L-Threonine => L-Threonyl-tRNA(Thr). ATP + L-Threonine + tRNA(Thr) <=> AMP + Diphosphate + L-Threonyl-tRNA(Thr) (R03663, EC 6.1.1.3). Catalysed by threonyl-tRNA synthetase: Ser-tRNA(Thr) hydrolase (Toce_1405).
L-Tryptophan => L-Tryptophanyl-tRNA(Trp). ATP + L-Tryptophan + tRNA(Trp) <=> AMP + Diphosphate + L-Tryptophanyl-tRNA(Trp) (R03664, EC 6.1.1.2). Catalysed by tryptophanyl-tRNA synthetase: Toce_0260.
L-Valine => L-Valyl-tRNA(Val). ATP + L-Valine + tRNA(Val) <=> AMP + Diphosphate + L-Valyl-tRNA(Val) (R03665, EC 6.1.1.9). Catalysed by valyl-tRNA synthetase: Toce_0684.
L-Aspartate => L-Aspartyl-tRNA(Asp). tRNA(Asp) + L-Aspartate + ATP <=> L-Aspartyl-tRNA(Asp) + Diphosphate + AMP (R05577, EC 6.1.1.12). Catalysed by aspartyl-tRNA synthetase: Toce_1358.
L-Glutamate => L-Glutamyl-tRNA(Glu). tRNA(Glu) + L-Glutamate + ATP <=> L-Glutamyl-tRNA(Glu) + Diphosphate + AMP (R05578, EC 6.1.1.24). Catalysed by nondiscriminating glutamyl-tRNA synthetase: Toce_0389.
L-Serine => L-Seryl-tRNA(Sec). ATP + L-Serine + tRNA(Sec) <=> AMP + Diphosphate + L-Seryl-tRNA(Sec) (R08218, EC 6.1.1.11). Catalysed by seryl-tRNA synthetase: Toce_0176.
L-Seryl-tRNA(Sec) => L-Selenocysteinyl-tRNA(Sec). L-Seryl-tRNA(Sec) + Selenophosphoric acid <=> L-Selenocysteinyl-tRNA(Sec) + Orthophosphate (R08219, EC 2.9.1.1). Catalysed by L-seryl-tRNA(Ser) seleniumtransferase: Toce_0774.

## Other genes on the map
Toce_R0043: tRNA-Ala [K14218]
Toce_R0024: tRNA-Ala [K14218]
Toce_R0045: tRNA-Ala [K14218]
Toce_R0040: tRNA-Arg [K14219]
Toce_R0058: tRNA-Arg [K14219]
Toce_R0059: tRNA-Arg [K14219]
Toce_R0008: tRNA-Arg [K14219]
Toce_R0020: tRNA-Asn [K14220]
Toce_R0031: tRNA-Asp [K14221]
Toce_R0028: tRNA-Cys [K14222]
Toce_R0038: tRNA-Gln [K14223]
Toce_R0046: tRNA-Gln [K14223]
Toce_R0063: tRNA-Glu [K14224]
Toce_R0048: tRNA-Glu [K14224]
Toce_R0047: tRNA-Glu [K14224]
Toce_R0029: tRNA-Gly [K14225]
Toce_R0062: tRNA-Gly [K14225]
Toce_R0041: tRNA-Gly [K14225]
Toce_R0053: tRNA-Gly [K14225]
Toce_R0039: tRNA-His [K14226]
Toce_R0023: tRNA-Ile [K14227]
Toce_R0027: tRNA-Leu [K14228]
Toce_R0034: tRNA-Leu [K14228]
Toce_R0035: tRNA-Leu [K14228]
Toce_R0036: tRNA-Leu [K14228]
Toce_R0033: tRNA-Leu [K14228]
Toce_R0037: tRNA-Lys [K14229]
Toce_R0014: tRNA-Lys [K14229]
Toce_R0064: tRNA-Lys [K14229]
Toce_R0049: tRNA-Met [K14230]
Toce_R0050: tRNA-Met [K14230]
Toce_R0052: tRNA-Met [K14230]
Toce_R0017: tRNA-Met [K14230]
Toce_R0030: tRNA-Phe [K14231]
Toce_R0012: tRNA-Pro [K14232]
Toce_R0042: tRNA-Pro [K14232]
Toce_R0013: tRNA-Pro [K14232]
Toce_R0057: tRNA-Ser [K14233]
Toce_R0061: tRNA-Ser [K14233]
Toce_R0056: tRNA-Ser [K14233]
Toce_R0060: tRNA-Ser [K14233]
Toce_R0016: tRNA-Thr [K14234]
Toce_R0007: tRNA-Thr [K14234]
Toce_R0051: tRNA-Thr [K14234]
Toce_R0018: tRNA-Trp [K14235]
Toce_R0054: tRNA-Tyr [K14236]
Toce_R0015: tRNA-Tyr [K14236]
Toce_R0044: tRNA-Val [K14237]
Toce_R0026: tRNA-Val [K14237]
Toce_R0032: tRNA-Val [K14237]
Toce_R0010: tRNA-Sec [K14238]
